Organism: Blautia faecicola. Proteins placed by automatic annotation (unreviewed entries).

Sub-pathway: isocitrate from oxaloacetate
Step 1 of 2: citrate synthase (unknown stereospecificity) (EC 2.3.3.16); citrate (Si)-synthase (EC 2.3.3.1). Genes: ETP43_10960 (A0A4Q1RIY9)
  oxaloacetate + acetyl-CoA + H2O = citrate + CoA + H(+) [RHEA:16845]

Not placed at a step:
Other members. Genes: ETP43_12485 (A0A4Q1RJN0), ETP43_15030 (A0A4Q1RLR7)

Pathway: tricarboxylic acid cycle (carbohydrate metabolism) in Blautia faecicola.
